One subsystem of AGORA2 Anaerotruncus colihominis ERR2221105, a genome-scale metabolic model of Anaerotruncus colihominis ERR2221105, version 2.01: 8 reactions and 5 genes.

reaction | equation | compartment | EC | gene rule | PMID
acetyl-CoA C-acyltransferase (butanoyl-CoA) (r) | Acetyl-CoA + Butanoyl-CoA <=> 3-Oxohexanoyl-CoA + CoA | cytosol | 2.3.1.16 | ERR2221105.contigs.RAST.CDS.2366 or ERR2221105.contigs.RAST.CDS.2366 | -
acetyl-CoA C-acyltransferase (hexanoyl-CoA) (r) | Acetyl-CoA + Hexanoyl-CoA (n-C6:0CoA) <=> 3-Oxooctanoyl-CoA + CoA | cytosol | 2.3.1.16 | ERR2221105.contigs.RAST.CDS.2366 | -
acetyl-CoA C-acyltransferase (octanoyl-CoA) (r) | Acetyl-CoA + Octanoyl-CoA (n-C8:0CoA) <=> 3-Oxodecanoyl-CoA + CoA | cytosol | 2.3.1.16 | ERR2221105.contigs.RAST.CDS.2366 | -
acetyl-CoA C-acyltransferase (decanoyl-CoA) (r) | Acetyl-CoA + Decanoyl-CoA (n-C10:0CoA) <=> 3-Oxododecanoyl-CoA + CoA | cytosol | 2.3.1.16 | ERR2221105.contigs.RAST.CDS.2366 | -
acetyl-CoA C-acyltransferase (dodecanoyl-CoA) (r) | Acetyl-CoA + Dodecanoyl-CoA (n-C12:0CoA) <=> 3-Oxotetradecanoyl-CoA + CoA | cytosol | 2.3.1.16 | ERR2221105.contigs.RAST.CDS.2366 | -
acetyl-CoA C-acyltransferase (tetradecanoyl-CoA) (r) | Acetyl-CoA + Tetradecanoyl-CoA (n-C14:0CoA) <=> 3-oxopalmitoyl-CoA(4-) + CoA | cytosol | 2.3.1.16 | ERR2221105.contigs.RAST.CDS.2366 | -
Acetyl Coenzyme A Acp Transacylase | acyl carrier protein + Acetyl-CoA <=> Acetyl-ACP + CoA | cytosol | 2.3.1.38 | ERR2221105.contigs.RAST.CDS.3144 and (ERR2221105.contigs.RAST.CDS.3138 or ERR2221105.contigs.RAST.CDS.3132) | -
Malonyl Coenzyme A-Acp Transacylase | acyl carrier protein + Malonyl-CoA <=> CoA + Malonyl-[acyl-carrier protein] | cytosol | 2.3.1.85 | ERR2221105.contigs.RAST.CDS.3146 | -

Genes: ERR2221105.contigs.RAST.CDS.2366, ERR2221105.contigs.RAST.CDS.3144, ERR2221105.contigs.RAST.CDS.3138, ERR2221105.contigs.RAST.CDS.3132, ERR2221105.contigs.RAST.CDS.3146

Subsystem: Fatty acid oxidation